Organism: Aureitalea marina. Proteins placed by automatic annotation (unreviewed entries).

Sub-pathway: UDP from UMP (UMPK route)
Step 1 of 1: UMP kinase (EC 2.7.4.22). Genes: pyrH (BST85_10075, A0A2S7KRF2)
  UMP + ATP = UDP + ADP [RHEA:24400]

Sub-pathway: CTP from UDP
Step 2 of 2: CTP synthase (glutamine hydrolyzing) (EC 6.3.4.2). Genes: pyrG (BST85_07520, A0A2S7KQ70)
  UTP + L-glutamine + ATP + H2O = CTP + L-glutamate + ADP + phosphate + 2 H(+) [RHEA:26426]
  L-glutamine + H2O = L-glutamate + NH4(+) [RHEA:15889]
  UTP + NH4(+) + ATP = CTP + ADP + phosphate + 2 H(+) [RHEA:16597]

Pathway: CTP biosynthesis via de novo pathway (pyrimidine metabolism) in Aureitalea marina.
